One subsystem of AGORA2 Enterococcus sp 7L76, a genome-scale metabolic model of Enterococcus sp 7L76, version 2.01: 5 reactions and 8 genes.

1. 3-Hydroxy-L-Tyrosine Carboxy-Lyase, EC 4.1.1.28
   L-dopa + H+ -> CO2 + Dopamine  (cytosol)
   Genes: 657310.3.1721.peg

2. prephenate dehydrogenase, EC 1.3.1.12
   NAD+ + Prephenate -> 3-(4-hydroxyphenyl)pyruvate + CO2 + NADH  (cytosol)
   Genes: 657310.3.2826_15.peg

3. Tyrosine Transaminase, EC 2.6.1.1, 2.6.1.5, 2.6.1.57, 2.6.1.9
   2-Oxoglutarate + L-tyrosine <-> 3-(4-hydroxyphenyl)pyruvate + L-glutamate  (cytosol)
   Genes: 657310.3.1402_21.peg or 657310.3.1403_21.peg or 657310.3.1902_16_21.peg or 657310.3.1902_16_21.peg or 657310.3.23_21.peg or 657310.3.567_21.peg

4. PrephenateNADP+ oxidoreductase(decarboxylating), EC 1.3.1.13
   NADP+ + Prephenate -> 3-(4-hydroxyphenyl)pyruvate + CO2 + NADPH  (cytosol)
   Genes: 657310.3.peg.2826

5. L-Tyrosine Carboxy-Lyase, EC 4.1.1.25, 4.1.1.28
   H+ + L-tyrosine -> CO2 + Tyramine  (cytosol)
   Genes: 657310.3.1721.peg

Subsystem: Tyrosine metabolism